AGORA2 Hafnia alvei BIDMC 31: Vitamin B12 metabolism
Organism: Hafnia alvei BIDMC 31
38 reactions and 27 genes.
Reactions are grouped by the subsystem they have in other AGORA2 strains.

1. Cobinamide adenyltransferase (CBIAT), EC 2.5.1.17
   ATP + Cobinamide + proton <-> Adenosyl cobinamide + triphosphate(5-)  (cytoplasm)
   Genes: g.209992.CDS.3340 or g.209992.CDS.3929 or g.209992.CDS.1024

2. Adenosyl cobinamide kinase (ADOCBIK), EC 2.7.1.156
   Adenosyl cobinamide + ATP -> Adenosyl cobinamide phosphate + ADP + proton  (cytoplasm)
   Genes: g.209992.CDS.3080 or g.209992.CDS.496

3. Adenosyl cobinamide phosphate guanyltransferase (ACBIPGT), EC 2.7.1.156
   Adenosyl cobinamide phosphate + GTP + proton -> Adenosine-GDP-cobinamide + Diphosphate  (cytoplasm)
   Genes: g.209992.CDS.3080

4. Adenosylcobalamin 5-phosphate synthase (ADOCBLS), EC 3.1.3.73
   Adenosine-GDP-cobinamide + N1-(alpha-D-ribosyl)-5,6-dimethylbenzimidazole -> Adenosylcobalamin + GMP + proton  (cytoplasm)
   Genes: g.209992.CDS.2653

5. Adenosyl cobinamide kinase (GTP) (ADOCBIK2), EC 2.7.1.156
   Adenosyl cobinamide + GTP -> Adenosyl cobinamide phosphate + GDP + proton  (cytoplasm)
   Genes: g.209992.CDS.3080 or g.209992.CDS.496

6. NADH cobIIalamin oxidoreductase (CBL2D), EC 1.16.1.4
   2 Cob(I)alamin + proton + Nicotinamide adenine dinucleotide <-> 2 Cob(II)alamin + Nicotinamide adenine dinucleotide - reduced  (cytoplasm)
   Genes: g.209992.CDS.3812

7. Oxygen Independent coproporphyrinogen-III oxidase (CPPPGO2), EC 1.3.99.22
   2 S-Adenosyl-L-methionine + Coproporphyrinogen III -> 2 Carbon dioxide + 2 5-Deoxyadenosine + 2 L-methionine + Protoporphyrinogen IX  (cytoplasm)
   Genes: g.209992.CDS.4608

8. protoporphyrinogen oxidase (anaerobic) (PPPGO3), EC 1.3.3.4
   3 Fumarate + Protoporphyrinogen IX -> Protoporphyrin + 3 Succinate  (cytoplasm)
   Genes: g.209992.CDS.4511

9. L threonine kinase (LTHRK), EC 2.7.1.177
   ATP + L-threonine -> ADP + proton + L-Threonine O-3-phosphate  (cytoplasm)

10. threonine-phosphate decarboxylase (THRPD), EC 4.1.1.81
   proton + L-Threonine O-3-phosphate -> D-1-Aminopropan-2-ol O-phosphate + Carbon dioxide  (cytoplasm)
   Genes: g.209992.CDS.3387

11. adenosylcobinamide-phosphate synthase (ADCPS2), EC 6.3.1.10
   adenosyl-cobyric acid + D-1-Aminopropan-2-ol O-phosphate + ATP -> Adenosyl cobinamide phosphate + ADP + proton + hydrogenphosphate  (cytoplasm)
   Genes: g.209992.CDS.3625

12. precorrin-3B C17-methyltransferase (PC17M), EC 2.1.1.131
   S-Adenosyl-L-methionine + Precorrin 3B -> S-Adenosyl-L-homocysteine + 3 proton + Precorrin 4  (cytoplasm)
   Genes: g.209992.CDS.3938

13. S adenosyl L methionine precorrin 1 C methyltransferase (P1CM)
   S-Adenosyl-L-methionine + Precorrin 1 <-> S-Adenosyl-L-homocysteine + dihydrosirohydrochlorin  (cytoplasm)
   Genes: g.209992.CDS.3041 or g.209992.CDS.3572

14. S adenosyl L methionine uroporphyrinogen III C methyltransferase (UPP3MT3)
   S-Adenosyl-L-methionine + Uroporphyrinogen III <-> S-Adenosyl-L-homocysteine + proton + Precorrin 1  (cytoplasm)
   Genes: g.209992.CDS.3572 or g.209992.CDS.3041

15. precorrin-2 C20-methyltransferase (PC20M), EC 2.1.1.130
   S-Adenosyl-L-methionine + dihydrosirohydrochlorin -> S-Adenosyl-L-homocysteine + proton + Precorrin 3 A  (cytoplasm)
   Genes: g.209992.CDS.3127

16. sirohydrochlorin dehydrogenase (NAD) (SHCHD2), EC 1.3.1.76, 2.1.1.107
   dihydrosirohydrochlorin + Nicotinamide adenine dinucleotide -> proton + Nicotinamide adenine dinucleotide - reduced + sirohydrochlorin  (cytoplasm)

17. sirohydrochlorin cobaltochelatase, irreversible (SHCHCC2), EC 4.99.1.3
   Co2+ + sirohydrochlorin -> cobalt-precorrin 2 + proton  (cytoplasm)
   Genes: g.209992.CDS.3727

18. precorrin-2 C20-methyltransferase (CPC2MT), EC 2.1.1.130
   S-Adenosyl-L-methionine + cobalt-precorrin 2 -> S-Adenosyl-L-homocysteine + cobalt-precorrin 3 + proton  (cytoplasm)
   Genes: g.209992.CDS.3127

19. precorrin-3B C17-methyltransferase (CPC3MT), EC 2.1.1.131
   S-Adenosyl-L-methionine + cobalt-precorrin 3 -> S-Adenosyl-L-homocysteine + cobalt-precorrin 4  (cytoplasm)
   Genes: g.209992.CDS.3938

20. precorrin-4 C11-methyltransferase (CPC4MT), EC 2.1.1.133
   S-Adenosyl-L-methionine + cobalt-precorrin 4 -> S-Adenosyl-L-homocysteine + cobalt-precorrin 5 + proton  (cytoplasm)
   Genes: g.209992.CDS.3845

21. precorrin-5 C1-methyltransferase (CPC5MT), EC 2.1.1.-
   S-Adenosyl-L-methionine + cobalt-precorrin 5 + Water -> Acetaldehyde + S-Adenosyl-L-homocysteine + cobalt-precorrin 6 + proton  (cytoplasm)

22. precorrin-6A reductase (CPC6R), EC 1.3.1.54
   cobalt-precorrin 6 + proton + Nicotinamide adenine dinucleotide phosphate - reduced -> cobalt-dihydro-precorrin 6 + Nicotinamide adenine dinucleotide phosphate  (cytoplasm)
   Genes: g.209992.CDS.3272

23. precorrin-6Y C5,15-methyltransferase (decarboxylating) (CPC6MT), EC 2.1.1.132
   2 S-Adenosyl-L-methionine + cobalt-dihydro-precorrin 6 -> 2 S-Adenosyl-L-homocysteine + Carbon dioxide + cobalt-precorrin 8 + proton  (cytoplasm)
   Genes: g.209992.CDS.3145

24. precorrin-8X methylmutase (CPC8MM), EC 5.4.1.2
   cobalt-precorrin 8 <-> Cobyrinate  (cytoplasm)
   Genes: g.209992.CDS.3765 or g.209992.CDS.980

25. Cob(II)yrinate a,c-diamide synthase (glutamine-hydrolysing) (CYRDAS), EC 6.3.1.-
   2 ATP + Cobyrinate + 2 L-glutamine + Water -> 2 ADP + Cob(II)yrinate a,c diamide + 2 L-glutamate + proton + Diphosphate  (cytoplasm)
   Genes: g.209992.CDS.3214

26. cob(II)yrinic acid a,c-diamide reductase (CYRDAR), EC 1.16.8.1
   2 Cob(II)yrinate a,c diamide + Nicotinamide adenine dinucleotide - reduced -> 2 Cob(I)yrinate a,c diamide + proton + Nicotinamide adenine dinucleotide  (cytoplasm)

27. cob(I)yrinic acid a,c-diamide adenosyltransferase (CYRDAAT), EC 2.5.1.17
   ATP + Cob(I)yrinate a,c diamide + proton -> Adenosyl cobyrinate diamide + triphosphate(5-)  (cytoplasm)
   Genes: g.209992.CDS.3340 or g.209992.CDS.3929 or g.209992.CDS.1024

28. adenosylcobyric acid synthase (glutamine-hydrolysing) (ADCYRS), EC 6.3.5.10
   Adenosyl cobyrinate diamide + 4 ATP + 4 L-glutamine + 4 Water -> adenosyl-cobyric acid + 4 ADP + 4 L-glutamate + 4 proton + 4 hydrogenphosphate  (cytoplasm)
   Genes: g.209992.CDS.3244

29. adenosylcobinamide-phosphate synthase (ADCPS1), EC 6.3.1.10
   adenosyl-cobyric acid + 1-Aminopropan-2-ol + ATP -> Adenosyl cobinamide + ADP + proton + hydrogenphosphate  (cytoplasm)
   Genes: g.209992.CDS.3625

30. Precorrin-5 C1-methyltransferase, step 1 (CPC5MT1)
   cobalt-precorrin 5 + Water -> Acetaldehyde + Cobalt-precorrin-5b + proton  (cytoplasm)
   Genes: g.209992.CDS.3251

31. Precorrin-5 C1-methyltransferase, step 2 (CPC5MT2)
   S-Adenosyl-L-methionine + Cobalt-precorrin-5b -> S-Adenosyl-L-homocysteine + cobalt-precorrin 6  (cytoplasm)
   Genes: g.209992.CDS.3318

32. sirohydrochlorin ferrochelatase (SHCHF), EC 2.1.1.107, 1.3.1.76, 4.99.1.4
   Fe2+ + sirohydrochlorin -> 3 proton + Siroheme  (cytoplasm)
   Genes: g.209992.CDS.3572 or g.209992.CDS.3041

33. precorrin-4 C11-methyltransferase (PC11M), EC 2.1.1.133
   S-Adenosyl-L-methionine + Precorrin 4 -> S-Adenosyl-L-homocysteine + proton + Precorrin 5  (cytoplasm)
   Genes: g.209992.CDS.3845

34. precorrin-6A reductase (PC6AR), EC 1.3.1.54
   proton + Nicotinamide adenine dinucleotide phosphate - reduced + Precorrin 6A -> Nicotinamide adenine dinucleotide phosphate + Precorrin 6B  (cytoplasm)
   Genes: g.209992.CDS.3272

35. precorrin-6Y C5,15-methyltransferase (decarboxylating) (PC6YM), EC 2.1.1.132
   2 S-Adenosyl-L-methionine + Precorrin 6B -> 2 S-Adenosyl-L-homocysteine + Carbon dioxide + 2 proton + Precorrin 8  (cytoplasm)
   Genes: g.209992.CDS.3145 or g.209992.CDS.3426

36. precorrin-8X methylmutase (PC8XM), EC 5.4.1.2
   proton + Precorrin 8 -> Hydrogenobyrinate  (cytoplasm)
   Genes: g.209992.CDS.3765 or g.209992.CDS.980

37. Hydrogenobyrinate  <=> Hydrogenobyrinate a,c diamide (R05224), EC 6.3.5.9, 6.3.5.11
   2 ATP + 2 L-glutamine + Water + Hydrogenobyrinate -> 2 ADP + 2 L-glutamate + proton + Hydrogenobyrinate a,c diamide + Diphosphate  (cytoplasm)
   Genes: g.209992.CDS.3214

38. alpha-ribazole 5-phosphate phosphatase (RZ5PP), EC 3.1.3.-
   N1-(5-Phospho-alpha-D-ribosyl)-5,6-dimethylbenzimidazole + Water -> hydrogenphosphate + N1-(alpha-D-ribosyl)-5,6-dimethylbenzimidazole  (cytoplasm)
   Genes: g.209992.CDS.659